# Selenocompound metabolism - Syntrophotalea carbinolica
KEGG pathway pca00450
Organism: Syntrophotalea carbinolica (Prokaryotes > Bacteria > Thermodesulfobacteriota > Syntrophotalea)
Projected from a reference pathway through KEGG orthologs, so not all of it need apply to this organism.
Class: Metabolism > Metabolism of other amino acids

[Reactions]
  Hydrogen selenide => Selenophosphoric acid. ATP + Hydrogen selenide + H2O <=> AMP + Selenophosphoric acid + Orthophosphate (R03595, EC 2.7.9.3). Catalysed by selenide, water dikinase: selD (Pcar_0822).
  L-Seryl-tRNA(Sec) + Selenophosphoric acid => L-Selenocysteinyl-tRNA(Sec). L-Seryl-tRNA(Sec) + Selenophosphoric acid <=> L-Selenocysteinyl-tRNA(Sec) + Orthophosphate (R08219, EC 2.9.1.1). Catalysed by L-seryl-tRNA(Ser) seleniumtransferase: selA (Pcar_0819).
  Selenate => Adenylyl selenate. ATP + Selenate <=> Diphosphate + Adenylyl selenate (R04929, EC 2.7.7.4). Catalysed by bifunctional enzyme CysN/CysC: cysN (Pcar_1768); sulfate adenylyltransferase subunit 2: cysD (Pcar_1769).
  L-Selenocystathionine => Selenohomocysteine. L-Selenocystathionine + H2O <=> Selenohomocysteine + Ammonia + Pyruvate (R04941, EC 4.4.1.13). Catalysed by cysteine-S-conjugate beta-lyase: Pcar_3031.
  Selenohomocysteine => L-Selenomethionine. Selenohomocysteine + 5-Methyltetrahydropteroyltri-L-glutamate <=> L-Selenomethionine + Tetrahydropteroyltri-L-glutamate (R09365, EC 2.1.1.13, 2.1.1.14). Catalysed by 5-methyltetrahydrofolate--homocysteine methyltransferase: metH (Pcar_2722); 5-methyltetrahydropteroyltriglutamate--homocysteine methyltransferase: metE (Pcar_0442); methionine synthase / methylenetetrahydrofolate reductase (NADH): metF-2 (Pcar_0238).
  L-Selenomethionine => Selenomethionyl-tRNA(Met). ATP + L-Selenomethionine + tRNA(Met) <=> AMP + Diphosphate + Selenomethionyl-tRNA(Met) (R04773, EC 6.1.1.10). Catalysed by methionyl-tRNA synthetase: metG (Pcar_1694).
  Selenite => Hydrogen selenide. Hydrogen selenide + 3 NADP+ + 3 H2O <=> Selenite + 3 NADPH + 5 H+ (R03596, EC 1.8.1.9). Catalysed by thioredoxin reductase (NADPH): trxB-2 (Pcar_0114), trxB-1 (Pcar_2943).
  Methylselenic acid => Methaneselenol. 2 NADPH + 2 H+ + Methylselenic acid <=> 2 NADP+ + 2 H2O + Methaneselenol (R09372, EC 1.8.1.9). Catalysed by thioredoxin reductase (NADPH): trxB-2, trxB-1.
